Protein biosynthesis > organelle machinery > plastidial ribosome > large ribosomal subunit proteome > component psRPL21
Elaeis guineensis, MapMan bin assignment (PLAZA 5.0)

Identifier: 17.7.2.1.19
Parent bin: Protein biosynthesis > organelle machinery > plastidial ribosome > large ribosomal subunit proteome

Genes assigned to this bin (1):
- p5.00_sc00001_p0354
